EMBL GEMs Salinimicrobium catena CGMCC 1 6101: Reactions with no subsystem
Organism: Salinimicrobium catena CGMCC 1 6101
18 reactions and 13 genes.

- 4-Carboxymuconolactone -> CO2 + H+ + 5-Oxo-4,5-dihydrofuran-2-acetate in the cytosol. 4 carboxymuconolactone decarboxylase (EC 4.1.1.44), encoded by WP_093114259.1.
- O-Acetyl-L-serine + Thiosulfate -> Acetate + S-Sulfo-L-cysteine in the cytosol. CYSS2 (EC 2.5.1.47), encoded by WP_093112845.1.
- (S)-3-Hydroxydodecanoyl-CoA <-> H2O + Trans Dodec 2 enoyl CoA in the cytosol. 3 hydroxyacyl CoA dehydratase  3 hydroxydodecanoyl CoA, encoded by WP_093111477.1.
- Reduced FMN + NADP+ -> FMN + H+ + NADPH in the cytosol. NAD(P)H-flavin oxidoreductase (EC 1.5.1.39), no gene assigned.
- Oxidized glutathione + 2 H2O <-> 2 Reduced glutathione + Hydrogen peroxide in the extracellular space. Glutathione peroxidase, encoded by WP_093113207.1.
- Acetoacetyl-CoA + H+ + NADH <-> NAD+ + S 3 Hydroxybutyryl CoA in the cytosol. 3 hydroxyacyl CoA dehydrogenase  acetoacetyl CoA, encoded by WP_093112446.1 or WP_093113945.1.
- S 3 Hydroxybutyryl CoA <-> Crotonoyl-CoA + H2O in the cytosol. 3 hydroxyacyl CoA dehydratase  3 hydroxybutanoyl CoA, encoded by WP_093111477.1.
- Acetoacetyl-CoA + Acetyl-CoA + H2O -> CoA + H+ + Hydroxymethylglutaryl CoA in the cytosol. Hydroxymethylglutaryl CoA synthase (ir) (EC 2.3.3.10), no gene assigned.
- 2 H+ + 2 NADPH + Hydroxymethylglutaryl CoA -> CoA + 2 NADP+ + R Mevalonate in the cytosol. Hydroxymethylglutaryl CoA reductase (ir) (EC 1.1.1.34), encoded by WP_093112337.1.
- 5-Formamido-1-(5-phospho-D-ribosyl)imidazole-4-carboxamide -> H2O + IMP in the cytosol. IMP cyclohydrolase (EC 3.5.4.10), encoded by WP_093112131.1.
- Nicotinate D-ribonucleotide + Diphosphate <-> H+ + Nicotinate + 5-Phospho-alpha-D-ribose 1-diphosphate in the cytosol. Nicotinate phosphoribosyltransferase, encoded by WP_093112901.1.
- 3-Phospho-D-glyceroyl phosphate + ADP <-> 3-Phospho-D-glycerate + ATP in the cytosol. Phosphoglycerate kinase, encoded by WP_093111271.1.
- 3-Phospho-D-glycerate <-> D-Glycerate 2-phosphate in the cytosol. Phosphoglycerate mutase (EC 5.4.2.12), encoded by WP_093114368.1.
- 8 H+ + Sulfite + 3 Ferredoxin (reduced form 4:2) -> 3 H2O + Hydrogen sulfide + 3 Ferredoxin (oxidized form 4:2) in the cytosol. Sulfite reductase (ferredoxin dependent), no gene assigned.
- H2O + L Cystathionine -> 2-Oxobutanoate + L-Cysteine + Ammonium in the cytosol. Cystathionine g lyase, encoded by WP_093111591.1.
- 0.000215957 10-Formyltetrahydrofolate + 0.497466 L-Alanine + 0.000215957 S-Adenosyl-L-methionine + 0.286451 L-Arginine + 0.233442 L-Asparagine + 0.233442 L-Aspartate + 52.4155 ATP + 0.00504062 Calcium + 0.00504062 Chloride + 0.000557809 CoA + 9.68419e-05 Co2+ + 0.129292 CTP + 0.000686609 Cu2+ + 0.0886878 L-Cysteine + 0.0253397 DATP + 0.0261638 DCTP + 0.0261638 DGTP + 0.0253397 DTTP + 0.000215957 FAD + 0.00650293 Fe2+ + 0.00756142 Fe3+ + 0.254849 L-Glutamine + 0.254849 L-Glutamate + 0.59329 Glycine + 0.208303 GTP + 47.0666 H2O + 0.0917461 L-Histidine + 0.281354 L-Isoleucine + 0.189029 Potassium + 0.436303 L-Leucine + 0.332324 L-Lysine + 0.148832 L-Methionine + 0.00840103 Magnesium + 0.000215957 5,10-Methylenetetrahydrofolate + 0.000669178 Mn2+ + 9.68419e-05 Menaquinol 8 + 0.00177318 NAD+ + 0.000432883 NADP+ + 0.179414 L-Phenylalanine + 0.214074 L-Proline + 0.000215957 Pyridoxal 5'-phosphate + 0.000215957 Riboflavin + 0.208977 L-Serine + 0.004201 Sulfate + 0.000215957 5,6,7,8-Tetrahydrofolate + 0.000215957 Thiamine diphosphate + 0.245675 L-Threonine + 0.0550478 L-Tryptophan + 0.133541 L-Tyrosine + 0.0968419 Undecaprenyl-diphospho-N-acetylmuramoyl-(N-acetylglucosamine)-L-ala-D-glu-meso-2,6-diaminopimeloyl-D-ala-D-ala + 0.139553 UTP + 0.409798 L-Valine + 0.000330231 Zinc -> 52.2462 ADP + 52.2462 H+ + 52.242 Phosphate + 0.749462 Diphosphate in the cytosol. Biomass reaction, no gene assigned.
- H2O + L Cystathionine -> L-Homocysteine + Ammonium + Pyruvate in the cytosol. Cystathionine b lyase, encoded by WP_093112501.1.
- L-Homocysteine + L-Serine -> H2O + L Cystathionine in the cytosol. Cystathionine b synthase, no gene assigned.

Genes: WP_093114259.1, WP_093112845.1, WP_093111591.1, WP_093112501.1, WP_093111477.1, WP_093113207.1, WP_093112446.1, WP_093113945.1, WP_093112337.1, WP_093112131.1, WP_093112901.1, WP_093111271.1, WP_093114368.1